Efferocytosis - Rhipicephalus sanguineus (brown dog tick)
KEGG pathway rsan04148
Organism: Rhipicephalus sanguineus (brown dog tick) (Eukaryotes > Animals > other Arthropods > Chelicerates)
The steps and any description are KEGG's general ones. This genome's genes are matched to them by orthology.
Class: Cellular Processes > Transport and catabolism

Interactions and regulation (reference wiring, genes placed by orthology):
* 119403267 [ANO4]/119403265 [ANO5]/119389442 [ANO7] changes state to Phosphatidylserine.
* Phosphatidylserine binds 119404455 [MFGE8].
* 119404455 [MFGE8] binds 119387980 [ITGAV].
* 119371764 [XKR4_6_7] changes state to Phosphatidylserine.
* ATP8A binds 119405142 [TMEM30]/119405147 [TMEM30].
* ATP8A changes state to Phosphatidylserine.
* 119405950 [CALR] binds 119386003 [LRP1]/119387755 [LRP1].
* 119386003 [LRP1]/119387755 [LRP1] binds 119394131 [GULP1].
* 119394131 [GULP1] activates Rac1 group (Rac1, 119374363 [RAC1], 119386569 [RAC1], 119386943 [RAC1], 119407217 [RAC1]).
* Rac1 group activates 119387613 [ABCA1]/119404895 [ABCA1].
* 119394161 [MEGF10_11] binds 119394131 [GULP1].
* 119375975 [JAK2]/119387506 [JAK2] phosphorylates 119375236 [ERK]/119390112 [ERK].
* 119375236 [ERK]/119390112 [ERK] activates 119374748 [CEBPB].
* Dsor1/119385920 [MAP2K2] phosphorylates 119375236 [ERK]/119390112 [ERK].
* 119375236 [ERK]/119390112 [ERK] indirectly induces expression of SERCA.
* SERCA indirectly inhibits CaMKII/119375163 [CAMK2].
* CaMKII/119375163 [CAMK2] phosphorylates 119378333 [P38].
* 119378333 [P38] phosphorylates MAPk-Ak2.
* MAPk-Ak2 changes state to 119382445 [ALOX5] (phosphorylation).
* Crk activates mbc by binding.
* mbc activates Rac1 group.
* Ced-12 binds mbc.
* Rab5 binds Vps8 group (Vps8, Vps11, Vps16A, dor, 119377390 [VPS3], 119405721 [VPS3], 119390927 [VPS33A]).
* Mkp3/119402264 [DUSP2S]/119402328 [DUSP2S] inhibits 119375236 [ERK]/119390112 [ERK].
* NAD+ activates Sirt1.
* Sirt1 activates exd.
* Vps11 group (Vps11, Vps16A, dor, Vps39, 119390927 [VPS33A], 119386535 [VPS41]) binds Rab7.

Genes:
* 119391161: caspase-1 isoform X2 [K04397; EC 3.4.22.60]
* 119404888: caspase-7 [K04397; EC 3.4.22.60]
* 119404889: caspase-2 [K04397; EC 3.4.22.60]
* 119399918: sphingosine kinase 1 [K04718; EC 2.7.1.91]
* 119400521: 85/88 kDa calcium-independent phospholipase A2 isoform X2 [K16343; EC 3.1.1.4]
* 119387613: retinal-specific phospholipid-transporting ATPase ABCA4 [K05641]
* 119404895: LOW QUALITY PROTEIN: phospholipid-transporting ATPase ABCA1-like [K05641]
* Tace (119396531): ADAM 17-like protease [K06059; EC 3.4.24.86]
* 119375037: LOW QUALITY PROTEIN: disintegrin and metalloproteinase domain-containing protein 10-like [K06704; EC 3.4.24.81]
* 119381865: disintegrin and metalloproteinase domain-containing protein 10 [K06704; EC 3.4.24.81]
* 119393090: disintegrin and metalloproteinase domain-containing protein 10-like [K06704; EC 3.4.24.81]
* 119393092: disintegrin and metalloproteinase domain-containing protein 10 [K06704; EC 3.4.24.81]
* 119393264: disintegrin and metalloproteinase domain-containing protein 10 [K06704; EC 3.4.24.81]
* 119394647: disintegrin and metalloproteinase domain-containing protein 10-like [K06704; EC 3.4.24.81]
* 119394802: disintegrin and metalloproteinase domain-containing protein 10-like [K06704; EC 3.4.24.81]
* 119394815: LOW QUALITY PROTEIN: disintegrin and metalloproteinase domain-containing protein 10 homolog [K06704; EC 3.4.24.81]
* 119394848: disintegrin and metalloproteinase domain-containing protein 10 [K06704; EC 3.4.24.81]
* 119394854: disintegrin and metalloproteinase domain-containing protein 10 [K06704; EC 3.4.24.81]
* 119394903: disintegrin and metalloproteinase domain-containing protein 10-like [K06704; EC 3.4.24.81]
* 119394905: disintegrin and metalloproteinase domain-containing protein 10 [K06704; EC 3.4.24.81]
* 119394920: LOW QUALITY PROTEIN: disintegrin and metalloproteinase domain-containing protein 10 [K06704; EC 3.4.24.81]
* 119397371: disintegrin and metalloproteinase domain-containing protein 10-like [K06704; EC 3.4.24.81]
* 119373898: hypoxia-inducible factor 1-alpha [K08268]
* 119389428: aryl hydrocarbon receptor nuclear translocator homolog isoform X1 [K09097]
* 119375975: tyrosine-protein kinase JAK2 [K04447; EC 2.7.10.2]
* 119387506: tyrosine-protein kinase JAK2 [K04447; EC 2.7.10.2]
* 119375236: mitogen-activated protein kinase 1 [K04371; EC 2.7.11.24]
* 119390112: mitogen-activated protein kinase 1 [K04371; EC 2.7.11.24]
* 119374748: CCAAT/enhancer-binding protein delta [K10048]
* 119383113: retinoic acid receptor RXR-alpha-B [K08524]
* 119404934: retinoic acid receptor RXR-alpha-B isoform X1 [K08524]
* 119404455: uncharacterized protein LOC119404455 isoform X2 [K17253]
* Dsor1 (119387467): dual specificity mitogen-activated protein kinase kinase 1 [K04368; EC 2.7.12.2]
* 119385920: dual specificity mitogen-activated protein kinase kinase 1-like [K04369; EC 2.7.12.2]
* CrebB (119387563): cyclic AMP-dependent transcription factor ATF-1 isoform X1 [K05870]
* SERCA (119390185): calcium-transporting ATPase sarcoplasmic/endoplasmic reticulum type isoform X1 [K05853; EC 7.2.2.10]
* 119375163: arylsulfatase I [K04515; EC 2.7.11.17]
* CaMKII (119395480): calcium/calmodulin-dependent protein kinase type II delta chain isoform X1 [K04515; EC 2.7.11.17]
* 119378333: mitogen-activated protein kinase 14A [K04441; EC 2.7.11.24]
* MAPk-Ak2 (119395715): MAP kinase-activated protein kinase 2 isoform X1 [K04443; EC 2.7.11.1]
* 119382445: polyunsaturated fatty acid 5-lipoxygenase isoform X1 [K00461; EC 1.13.11.34]
* Mkp3 (119372395): dual specificity protein phosphatase 7-like [K04459; EC 3.1.3.16, 3.1.3.48]
* 119402264: dual specificity protein phosphatase 8 [K04459; EC 3.1.3.16, 3.1.3.48]
* 119402328: dual specificity protein phosphatase 8 isoform X1 [K04459; EC 3.1.3.16, 3.1.3.48]
* 119403267: anoctamin-4 [K19499]
* 119403265: anoctamin-4 [K19480]
* 119389442: anoctamin-7 isoform X1 [K19501]
* 119371764: XK-related protein 7 [K26811]
* ATP8A (119382942): probable phospholipid-transporting ATPase IA isoform X1 [K14802; EC 7.6.2.1]
* 119405142: cell cycle control protein 50A-like isoform X1 [K26935]
* 119405147: cell cycle control protein 50A [K26935]
* 119387980: integrin alpha-11 isoform X1 [K06487]
* Fak (119407146): LOW QUALITY PROTEIN: focal adhesion kinase 1-like [K05725; EC 2.7.10.2]
* Crk (119403999): adapter molecule Crk [K04438]
* Ced-12 (119374272): engulfment and cell motility protein 1 [K12366]
* mbc (119379011): dedicator of cytokinesis protein 1 isoform X1 [K13708]
* 119374363: ras-related C3 botulinum toxin substrate 1 [K04392]
* 119386569: ras-related C3 botulinum toxin substrate 1 [K04392]
* 119386943: ras-related protein Rac1 [K04392]
* Rac1 (119399522): ras-related protein Rac1 [K04392]
* 119407217: ras-like GTP-binding protein rhoA [K04392]
* 119405950: calreticulin [K08057]
* 119386003: low-density lipoprotein receptor-related protein 1-like [K04550]
* 119387755: low-density lipoprotein receptor-related protein 1 [K04550]
* 119394161: protein draper isoform X1 [K24068]
* 119394131: PTB domain-containing engulfment adapter protein 1 isoform X2 [K23285]
* Rab5 (119388179): ras-related protein Rab-5B [K07888]
* 119377390: transforming growth factor-beta receptor-associated protein 1 homolog [K20177]
* 119405721: transforming growth factor-beta receptor-associated protein 1 [K20177]
* Vps8 (119394386): vacuolar protein sorting-associated protein 8 homolog [K20178]
* Vps11 (119389369): vacuolar protein sorting-associated protein 11 homolog [K20179]
* Vps16A (119393320): vacuolar protein sorting-associated protein 16 homolog isoform X1 [K20180]
* dor (119400006): vacuolar protein sorting-associated protein 18 homolog [K20181]
* 119390927: vacuolar protein sorting-associated protein 33A [K20182]
* Rab14 (119391505): ras-related protein Rab-14 [K07881]
* Vps39 (119394956): vam6/Vps39-like protein [K20183]
* 119386535: vacuolar protein sorting-associated protein 41 homolog [K20184]
* Rab7 (119372284): ras-related protein rab7 [K07897; EC 3.6.5.2]
* 119374644: arginase-1 [K01476; EC 3.5.3.1]
* 119374645: arginase, hepatic [K01476; EC 3.5.3.1]
* 119376499: ornithine decarboxylase-like [K01581; EC 4.1.1.17]
* 119376669: uncharacterized protein LOC119376669 [K01581; EC 4.1.1.17]
* 119378315: ornithine decarboxylase-like [K01581; EC 4.1.1.17]
* 119385194: ornithine decarboxylase [K01581; EC 4.1.1.17]
* 119385195: ornithine decarboxylase [K01581; EC 4.1.1.17]
* 119386159: ornithine decarboxylase [K01581; EC 4.1.1.17]
* 119386170: ornithine decarboxylase [K01581; EC 4.1.1.17]
* 119386172: ornithine decarboxylase-like [K01581; EC 4.1.1.17]
* 119386173: ornithine decarboxylase-like [K01581; EC 4.1.1.17]
* 119392770: ornithine decarboxylase [K01581; EC 4.1.1.17]
* 119397321: ornithine decarboxylase [K01581; EC 4.1.1.17]
* 119400407: ornithine decarboxylase [K01581; EC 4.1.1.17]
* 119402073: ornithine decarboxylase [K01581; EC 4.1.1.17]
* 119403606: uncharacterized protein LOC119403606 [K01581; EC 4.1.1.17]
* 119403617: ornithine decarboxylase isoform X1 [K01581; EC 4.1.1.17]
* 119406857: ornithine decarboxylase [K01581; EC 4.1.1.17]
* 119393809: carnitine O-palmitoyltransferase 1, liver isoform [K08765; EC 2.3.1.21]
* whd (119401414): carnitine O-palmitoyltransferase 1, liver isoform isoform X1 [K08765; EC 2.3.1.21]
* RFeSP (119378831): cytochrome b-c1 complex subunit Rieske, mitochondrial [K00411; EC 7.1.1.8]
* Sirt1 (119397902): NAD-dependent protein deacetylase sirtuin-1 isoform X1 [K11411; EC 2.3.1.286]
* exd (119379570): homeobox protein extradenticle isoform X1 [K09355]
* 119385327: lipase 3 isoform X1 [K01052; EC 3.1.1.13]
* 119389828: lysosomal acid lipase/cholesteryl ester hydrolase [K01052; EC 3.1.1.13]
* 119391159: gastric triacylglycerol lipase isoform X1 [K01052; EC 3.1.1.13]
* 119396444: gastric triacylglycerol lipase [K01052; EC 3.1.1.13]
* 119396445: gastric triacylglycerol lipase [K01052; EC 3.1.1.13]
* 119397941: lipase member J [K01052; EC 3.1.1.13]
* 119401615: lipase member N [K01052; EC 3.1.1.13]
* 119401616: lipase member K [K01052; EC 3.1.1.13]
* 119401661: gastric triacylglycerol lipase [K01052; EC 3.1.1.13]
* 119401663: gastric triacylglycerol lipase [K01052; EC 3.1.1.13]
* 119401766: lipase member J-like [K01052; EC 3.1.1.13]
* 119401767: lipase member K-like [K01052; EC 3.1.1.13]
* 119401779: lipase member K-like isoform X2 [K01052; EC 3.1.1.13]
* 119402562: lipase lipl-1 [K01052; EC 3.1.1.13]
* 119403017: lipase member K-like [K01052; EC 3.1.1.13]
* 119403155: gastric triacylglycerol lipase-like [K01052; EC 3.1.1.13]
* 119403161: lipase member K [K01052; EC 3.1.1.13]
* 119403388: gastric triacylglycerol lipase [K01052; EC 3.1.1.13]
* 119403430: lipase member M [K01052; EC 3.1.1.13]
* 119403628: gastric triacylglycerol lipase-like [K01052; EC 3.1.1.13]
* 119403629: lipase member M [K01052; EC 3.1.1.13]
* 119405367: gastric triacylglycerol lipase [K01052; EC 3.1.1.13]
* 119404710: phospholipase A2 group XV [K06129; EC 3.1.1.5]
* 119389440: solute carrier family 2, facilitated glucose transporter member 1 isoform X1 [K07299]
* 119389443: solute carrier family 2, facilitated glucose transporter member 1 [K07299]
* Glut1 (119397175): glucose transporter type 1 isoform X1 [K07299]
* 119389320: tyrosine-protein phosphatase non-receptor type 11 isoform X1 [K07293; EC 3.1.3.48]
